Organism: Mycolicibacterium sphagni. Proteins placed by automatic annotation (unreviewed entries).

Sub-pathway: 7,8-diaminononanoate from 8-amino-7-oxononanoate (SAM route)
Step 1 of 1: adenosylmethionine--8-amino-7-oxononanoate transaminase (EC 2.6.1.62). Genes: bioA (CG716_07555, A0A255DMY0)
  (8S)-8-amino-7-oxononanoate + S-adenosyl-L-methionine = S-adenosyl-4-methylsulfanyl-2-oxobutanoate + (7R,8S)-7,8-diammoniononanoate [RHEA:16861]

Sub-pathway: biotin from 7,8-diaminononanoate
Step 1 of 2: dethiobiotin synthase (EC 6.3.3.3). Genes: bioD (CG716_07545, A0A255DN73)
  (7R,8S)-7,8-diammoniononanoate + CO2 + ATP = (4R,5S)-dethiobiotin + ADP + phosphate + 3 H(+) [RHEA:15805]
Step 2 of 2: biotin synthase (EC 2.8.1.6). Genes: bioB (CG716_07535, A0A255DUM3)
  (4R,5S)-dethiobiotin + (sulfur carrier)-SH + 2 reduced [2Fe-2S]-[ferredoxin] + 2 S-adenosyl-L-methionine = (sulfur carrier)-H + biotin + 2 5'-deoxyadenosine + 2 L-methionine + 2 oxidized [2Fe-2S]-[ferredoxin] [RHEA:22060]

Pathway: biotin biosynthesis (cofactor biosynthesis) in Mycolicibacterium sphagni.
